Organism: Eucalyptus grandis
Source: MapMan bin assignment (MapMan 3, Phytozome 201)

Genes assigned to this bin (83):
EUGRSUZ_B00890 EUGRSUZ_B00893 EUGRSUZ_B00962 EUGRSUZ_B00994 EUGRSUZ_B01712 EUGRSUZ_B03019 EUGRSUZ_C01186 EUGRSUZ_C03475 EUGRSUZ_E00657 EUGRSUZ_E00660 EUGRSUZ_F03241 EUGRSUZ_G00548 EUGRSUZ_J02926 EUGRSUZ_L02001 EUGRSUZ_L02043 EUGRSUZ_L02099 EUGRSUZ_L02861 EUGRSUZ_L02896 EUGRSUZ_L03570 LOC104415892 LOC104419082 LOC104419285 LOC104421580 LOC104421739 LOC104422526
LOC104422841 LOC104423059 LOC104423249 LOC104423394 LOC104424337 LOC104424408 LOC104425637 LOC104426296 LOC104426749 LOC104427023 LOC104428337 LOC104430398 LOC104430614 LOC104432830 LOC104434992 LOC104436088 LOC104436379 LOC104436468 LOC104436526 LOC104436530 LOC104437239 LOC104437402 LOC104438372 LOC104438454 LOC104439557
LOC104440603 LOC104440711 LOC104443553 LOC104443830 LOC104444658 LOC104445842 LOC104446039 LOC104448396 LOC104448661 LOC104448688 LOC104448734 LOC104448760 LOC104449096 LOC104449339 LOC104449714 LOC104449854 LOC104450523 LOC104450624 LOC104456876 LOC108954011 XM_030624204.1 XM_030624288.1 XM_030624447.1 XM_030626013.1 XM_030627300.1
XM_030629267.1 XM_030630733.1 XM_030632753.1 XM_030632807.1 XM_030635963.1 XM_030645661.1 XM_030647518.1 XM_030650794.1

MapMan bin: DNA > repair
Identifier: 28.2
Parent bin: DNA
